A KEGG organism pathway
Organism: Tigriopus californicus (tidepool copepod) (Eukaryotes > Animals > other Arthropods > Crustaceans)
Derived from the reference map by orthology, which does not show that the pathway is active here.
Only part of this genome's gene assignments is listed here.

Genes
  131882964: neural cell adhesion molecule [K06491]

This pathway is Virion - Ebolavirus, Lyssavirus and Morbillivirus - Tigriopus californicus (tidepool copepod).
KEGG pathway tcf03265
Class: Genetic Information Processing > Information processing in viruses
